One subsystem of phaeogem Laminaria digitata MALE, a genome-scale metabolic model of Laminaria digitata: 4 reactions and 18 genes.

1. (R)-4'-Phosphopantothenate:L-cysteine ligase
   (R)-4'-phosphopantothenate + L-cysteine + ATP => H+ + (R)-4'-phosphopantothenoyl-L-cysteine + diphosphate + AMP  (cytosol)
   Genes: (L_digitata_M_contig79403_1_1 and L_digitata_M_contig18891_1_1) or (L_digitata_M_contig140829_1_1) or (L_digitata_M_contig79403_1_1) or (L_digitata_M_contig18891_1_1)

2. phosphopantothenoylcysteine decarboxylase
   H+ + (R)-4'-phosphopantothenoyl-L-cysteine => 4'-phosphopantetheine + CO2  (cytosol)
   Genes: (L_digitata_M_contig6995_1_1) or (L_digitata_M_contig109558_1_1) or (L_digitata_M_contig59046_1_1) or (L_digitata_M_contig88726_2_1) or (L_digitata_M_contig20384_1_1 and L_digitata_M_contig9590_2_1) or (L_digitata_M_contig20384_1_1) or (L_digitata_M_contig109558_1_1 and L_digitata_M_contig88726_2_1) or (L_digitata_M_contig135226_1_1) or (L_digitata_M_contig6995_1_1 and L_digitata_M_contig59046_1_1 and L_digitata_M_contig42544_1_1) or (L_digitata_M_contig59046_1_1 and L_digitata_M_contig42544_1_1)

3. ATP:pantetheine-4'-phosphate adenylyltransferase
   H+ + 4'-phosphopantetheine + ATP => 3'-dephospho-CoA + diphosphate  (cytosol)
   Genes: (L_digitata_M_contig1951_3_1) or (L_digitata_M_contig89_1_3) or (L_digitata_M_contig3040_1_2) or (L_digitata_M_contig4843_1_1 and L_digitata_M_contig3040_1_2) or (L_digitata_M_contig4843_1_1)

4. ATP:dephospho-CoA 3'-phosphotransferase
   3'-dephospho-CoA + ATP => CoA + ADP + H+  (cytosol)
   Genes: (L_digitata_M_contig3040_1_2) or (L_digitata_M_contig1951_3_1) or (L_digitata_M_contig4843_1_1 and L_digitata_M_contig3040_1_2) or (L_digitata_M_contig4843_1_1) or (L_digitata_M_contig94146_1_1 and L_digitata_M_contig85668_1_1 and L_digitata_M_contig99969_1_1)

Genes: L_digitata_M_contig3040_1_2, L_digitata_M_contig1951_3_1, L_digitata_M_contig4843_1_1, L_digitata_M_contig94146_1_1, L_digitata_M_contig85668_1_1, L_digitata_M_contig99969_1_1, L_digitata_M_contig6995_1_1, L_digitata_M_contig109558_1_1, L_digitata_M_contig59046_1_1, L_digitata_M_contig88726_2_1, L_digitata_M_contig20384_1_1, L_digitata_M_contig9590_2_1, L_digitata_M_contig135226_1_1, L_digitata_M_contig42544_1_1, L_digitata_M_contig89_1_3, L_digitata_M_contig79403_1_1, L_digitata_M_contig18891_1_1, L_digitata_M_contig140829_1_1

Subsystem: coenzyme A biosynthesis II (eukaryotic)